Chondroitin sulfate biosynthesis in Circaetus pectoralis

Class: Glycan metabolism. Proteins placed by automatic annotation (unreviewed entries).

Member: protein xylosyltransferase (EC 2.4.2.26). Genes: Xylt1 (CIRPEC_R12079, A0A7L3ZKD7), Xylt2 (CIRPEC_R12132, A0A7L3ZNQ6)
  L-seryl-[protein] + UDP-alpha-D-xylose = 3-O-(beta-D-xylosyl)-L-seryl-[protein] + UDP + H(+) [RHEA:50192]
